A KEGG organism pathway
Organism: Plasmodium vivax (Eukaryotes > Protists > Alveolates > Apicomplexans)
Projected from a reference pathway through KEGG orthologs, so not all of it need apply to this organism.

Genes
PVX_081385: DNA repair exonuclease, putative [K10865]
PVX_000820: flap exonuclease, putative [K04799; EC 3.1.-.-]

This pathway is Non-homologous end-joining - Plasmodium vivax.
KEGG pathway pvx03450
Class: Genetic Information Processing > Replication and repair

Nonhomologous end joining (NHEJ) eliminates DNA double-strand breaks (DSBs) by direct ligation. NHEJ involves binding of the KU heterodimer to double-stranded DNA ends, recruitment of DNA-PKcs (MRX complex in yeast), processing of ends, and recruitment of the DNA ligase IV (LIG4)-XRCC4 complex, which brings about ligation. A recent study shows that bacteria accomplish NHEJ using just two proteins (Ku and DNA ligase), whereas eukaryotes require many factors. NHEJ repairs DSBs at all stages of the cell cycle, bringing about the ligation of two DNA DSBs without the need for sequence homology, and so is error-prone.
